Glutamine biosynthesis in Mariniplasma anaerobium Mahy22

Genome GCF_016865445.1 (Mycoplasmota); 3 of 6 orthologous groups present.

- GdhA, Glutamate dehydrogenase (COG0334; EC 1.4.1.2;EC 1.4.1.4): MPAN_RS03965 (WP_176238722.1, 429 aa), MPAN_RS06900 (WP_176239915.1, 359 aa)
- GlnA, Glutamine synthetase (COG0174; EC 6.3.1.2): MPAN_RS04905 (WP_176239539.1, 445 aa), MPAN_RS07770 (WP_176239279.1, 477 aa)
- GltD, NADPH-dependent glutamate synthase small chain (COG0493; EC 1.4.1.13): MPAN_RS03175 (WP_176238569.1, 664 aa), MPAN_RS05905 (WP_176238904.1, 466 aa)
Not found in this genome: GltB1 (COG0067), GltB2 (COG0069), GltB3 (COG0070)
